# Coq7
Organism: Mus musculus (translated from human by orthology)
Identifier: P97478
Protein name: NADPH-dependent 3-demethoxyubiquinone 3-hydroxylase, mitochondrial

Regulation collected from pathway and interaction resources:
Hif1a (Hypoxia-inducible factor 1-alpha) regulates transcription of Coq7 [HTRIdb; PMID 19828020]